Organism: Brassica rapa
Source: MapMan bin assignment (PLAZA 5.0)

Genes assigned to this bin (1):
- BraA07t31908Z

MapMan bin: Protein modification > glycosylation > N-linked glycosylation > dolichol-phosphate-linked oligosaccharide precursor assembly > alpha-1,3/1,6-mannosyltransferase (ALG2)
Identifier: 18.1.1.4.4
Parent bin: Protein modification > glycosylation > N-linked glycosylation > dolichol-phosphate-linked oligosaccharide precursor assembly
